A KEGG organism pathway
Organism: Zalophus californianus (California sea lion) (Eukaryotes > Animals > Mammals > Carnivora)
Projected from a reference pathway through KEGG orthologs, so not all of it need apply to this organism.

## Interactions and regulation (reference wiring, genes placed by orthology)
* Key: -> activation, -| inhibition, => induced expression, =| repressed expression, --- binding, -+- dissociation, ..> indirect effect, -/- lost interaction, ... state change.
* CDH1 -> CTNNB1
* CTNNB1 is linked to CTNNA3/CTNNA1/CTNNA2 and ARHGAP10 (relation type not given)
* ARHGAP10 -> ACTB/ACTG1
* CBL ubiquitinates MET
* MET phosphorylates GAB1
* GAB1 -> PIK3R3 group (PIK3R3, PIK3R2, PIK3R1, PIK3CB, PIK3CA, PIK3CD); CRKL/CRK
* PIK3R3 group -> CDC42 group (CDC42, 113908643 [CDC42], 113920047 [CDC42], 113931995 [CDC42], 113934992 [CDC42], 113936173 [CDC42], 113936412 [CDC42], 118356749 [CDC42])
* CDC42 group -> WASL
* WASL -> ACTR2 group (ACTR2, ACTR3B, ACTR3, ARPC5, ARPC5L, ARPC4, ARPC3, ARPC1B, ARPC1A, ARPC2, 113909752 [ACTR3], 113911393 [ACTR3], 113920235 [ARPC5], 113910912 [ARPC3], 113924645 [ARPC3], 113928541 [ARPC3], 113909650 [ARPC2], 113925216 [ARPC2])
* ACTR2 group -> ACTB/ACTG1
* CRKL/CRK -> DOCK1
* DOCK1 -> RAC1/113919987 [RAC1]
* RAC1/113919987 [RAC1] -> WASF1/WASF2
* WASF1/WASF2 -> ACTR2 group
* SRC -> CTTN/HCLS1; PTK2
* CTTN/HCLS1 -> DNM3/DNM1/DNM2
* PTK2 -> BCAR1
* BCAR1 phosphorylates PXN
* PXN -> ACTB/ACTG1
* FN1 -> ITGA5/ITGB1
* ITGA5/ITGB1 -> ILK/113927937 [ILK]
* ILK/113927937 [ILK] phosphorylates PXN
* ARHGEF26 -> RHOG/113931424 [RHOG]
* RHOG/113931424 [RHOG] -> ELMO1/ELMO2/ELMO3
* ELMO1/ELMO2/ELMO3 -> DOCK1
* RHOA/113930801 [RHOA] -> ACTB/ACTG1
* VCL -> ACTB/ACTG1

## Genes
* PIK3CB (113917022): phosphatidylinositol 4,5-bisphosphate 3-kinase catalytic subunit beta isoform isoform X1 [K00922; EC 2.7.1.153]
* PIK3CA (113918898): phosphatidylinositol 4,5-bisphosphate 3-kinase catalytic subunit alpha isoform [K00922; EC 2.7.1.153]
* PIK3CD (113924761): phosphatidylinositol 4,5-bisphosphate 3-kinase catalytic subunit delta isoform isoform X1 [K00922; EC 2.7.1.153]
* DNM3 (113933357): dynamin-3 isoform X1 [K01528; EC 3.6.5.5]
* DNM1 (113934516): dynamin-1 isoform X1 [K01528; EC 3.6.5.5]
* CTNNB1 (113917714): catenin beta-1 [K02105]
* PIK3R3 (113911688): phosphatidylinositol 3-kinase regulatory subunit gamma isoform X1 [K02649]
* PIK3R2 (113917179): phosphatidylinositol 3-kinase regulatory subunit beta [K02649]
* PIK3R1 (113928897): phosphatidylinositol 3-kinase regulatory subunit alpha isoform X1 [K02649]
* 113919987: Ras-related C3 botulinum toxin substrate 1 [K04392]
* RAC1 (113932378): ras-related C3 botulinum toxin substrate 1 [K04392]
* 113908643: cell division control protein 42 [K04393]
* 113920047: cell division control protein 42 [K04393]
* CDC42 (113929757): cell division control protein 42 homolog isoform X1 [K04393]
* 113931995: cell division control protein 42 [K04393]
* 113934992: cell division control protein 42 [K04393]
* 113936173: cell division control protein 42 [K04393]
* 113936412: cell division control protein 42 [K04393]
* 118356749: cell division control protein 42 [K04393]
* CRKL (113912750): crk-like protein [K04438]
* CRK (113939500): adapter molecule crk isoform X1 [K04438]
* RHOA (113916294): transforming protein RhoA [K04513]
* 113930801: Ras homolog gene family, member A [K04513]
* 113930305: clathrin light chain A [K04644]
* CLTA (113934397): clathrin light chain A [K04644]
* CLTB (113928851): clathrin light chain B [K04645]
* CLTCL1 (113913264): clathrin heavy chain [K04646]
* CLTC (113939216): clathrin heavy chain [K04646]
* CBL (113914209): E3 ubiquitin-protein ligase CBL isoform X1 [K04707; EC 2.3.2.27]
* MET (113911366): hepatocyte growth factor receptor isoform X1 [K05099; EC 2.7.10.1]
* CDH1 (113935979): cadherin 1, type 1, E-cadherin [K05689]
* CTNNA3 (113922759): catenin alpha [K05691]
* CTNNA1 (113929724): catenin alpha [K05691]
* CTNNA2 (113937629): catenin alpha [K05691]
* ACTB (113932833): actin, cytoplasmic 1 [K05692]
* ACTG1 (113939792): actin, cytoplasmic 2 [K05692]
* VCL (113923343): vinculin [K05700]
* SRC (113937725): proto-oncogene tyrosine-protein kinase Src isoform X2 [K05704; EC 2.7.10.2]
* FN1 (113919318): fibronectin isoform X1 [K05717]
* ITGB1 (113921510): integrin beta-1 isoform X1 [K05719]
* PTK2 (113910123): focal adhesion kinase 1 isoform X1 [K05725; EC 2.7.10.2]
* BCAR1 (113936040): breast cancer anti-estrogen resistance protein 1 isoform X1 [K05726]
* WASF2 (113929518): WAS protein family, member 2 [K05748]
* WASF1 (113926379): WAS protein family, member 1 [K05753]
* 113920235: actin related protein 2/3 complex, subunit 5 [K05754]
* ARPC5 (113932708): actin-related protein 2/3 complex subunit 5 isoform X1 [K05754]
* ARPC5L (113934376): actin-related protein 2/3 complex subunit 5-like protein [K05754]
* ARPC4 (113917239): actin-related protein 2/3 complex subunit 4 [K05755]
* 113910912: actin related protein 2/3 complex, subunit 3 [K05756]
* ARPC3 (113913200): actin-related protein 2/3 complex subunit 3 [K05756]
* 113924645: actin related protein 2/3 complex, subunit 3 [K05756]
* 113928541: actin related protein 2/3 complex, subunit 3 [K05756]
* ARPC1B (113932225): actin-related protein 2/3 complex subunit 1B isoform X2 [K05757]
* ARPC1A (113932390): actin-related protein 2/3 complex subunit 1A [K05757]
* 113909650: actin related protein 2/3 complex, subunit 2 [K05758]
* ARPC2 (113919585): actin-related protein 2/3 complex subunit 2 [K05758]
* 113925216: actin related protein 2/3 complex, subunit 2 [K05758]
* PXN (113912633): paxillin isoform X1 [K05760]
* CTTN (113914526): src substrate cortactin isoform X1 [K06106]
* HCLS1 (113917017): hematopoietic lineage cell-specific protein [K06106]
* ILK (113915229): integrin-linked protein kinase isoform X1 [K06272; EC 2.7.11.1]
* 113927937: LOW QUALITY PROTEIN: integrin-linked protein kinase-like [K06272; EC 2.7.11.1]
* CAV1 (113911693): caveolin-1 isoform X2 [K06278]
* SHC1 (113933024): SHC-transforming protein 1 isoform X1 [K06279]
* ITGA5 (113921869): integrin alpha-5 [K06484]
* RHOG (113915458): Ras homolog gene family, member G [K07863]
* 113931424: Ras homolog gene family, member G [K07863]
* GAB1 (113924315): GRB2-associated-binding protein 1 isoform X1 [K09593]
* ELMO1 (113910973): engulfment and cell motility protein 1 [K12366]
* CAV2 (113911890): caveolin-2 [K12958]
* CAV3 (113917543): caveolin-3 [K12959]
* DOCK1 (113921179): dedicator of cytokinesis protein 1 [K13708]
* MAD2L2 (113938898): mitotic spindle assembly checkpoint protein MAD2B [K13728]
* ARHGAP10 (113925197): Rho GTPase-activating protein 10 [K13736]
* SEPTIN1 (113932234): septin 1 [K13737]
* CD2AP (113926392): CD2-associated protein [K13738]
* ARHGEF26 (113918634): Rho guanine nucleotide exchange factor 26 [K13744]
* SEPTIN11 (113924548): septin 6/8/11 [K16939]
* SEPTIN8 (113928658): septin 6/8/11 [K16939]
* SEPTIN6 (113930682): septin 6/8/11 [K16939]
* SEPTIN2 (113919641): septin 2 [K16942]
* ACTR2 (113937323): actin-related protein 2 isoform X1 [K17260]
* SHC2 (113917867): SHC-transforming protein 2 isoform X1 [K17447]
* SHC3 (113935041): SHC-transforming protein 3 isoform X1 [K17448]
* SHC4 (113909494): SHC-transforming protein 4 isoform X1 [K17449]
* 113909752: actin-related protein 3 [K18584]
* 113911393: actin-related protein 3 [K18584]
* ACTR3B (113911433): actin-related protein 3B isoform X1 [K18584]
* ACTR3 (113919488): actin-related protein 3 isoform X1 [K18584]
* ELMO2 (113937740): engulfment and cell motility protein 2 [K18985]
* ELMO3 (113936701): engulfment and cell motility protein 3 [K19241]
* DNM2 (113918654): dynamin-2 isoform X1 [K23484; EC 3.6.5.5]
* WASL (113911979): neural Wiskott-Aldrich syndrome protein [K23612]

Name of this pathway: Bacterial invasion of epithelial cells - Zalophus californianus (California sea lion)
KEGG pathway zca05100
Class: Human Diseases > Infectious disease: bacterial
